Organism: Methylophilales bacterium MBRS-H7. Proteins placed by automatic annotation (unreviewed entries).

Sub-pathway: D-fructose 6-phosphate from D-ribulose 5-phosphate and formaldehyde
Step 1 of 2: 3-hexulose-6-phosphate synthase (EC 4.1.2.43). Genes: VI33_06765 (A0A0H4IZF9)
  D-ribulose 5-phosphate + formaldehyde = D-arabino-hex-3-ulose 6-phosphate [RHEA:25201]

Pathway: formaldehyde assimilation via RuMP pathway (one-carbon metabolism) in Methylophilales bacterium MBRS-H7.
